# Citrate cycle (TCA cycle) - Halobellus limi
KEGG pathway hlm00020
Organism: Halobellus limi (Prokaryotes > Archaea > Methanobacteriota > Halobellus)
The steps and any description are KEGG's general ones. This genome's genes are matched to them by orthology.
Class: Metabolism > Carbohydrate metabolism

[Citrate cycle (TCA cycle, Krebs cycle) (module M00009, complete in this genome)]
1. Acetyl-CoA + Oxaloacetate <=> Citrate. Citrate + CoA <=> Acetyl-CoA + H2O + Oxaloacetate (R00351, EC 2.3.3.1, 2.3.3.5). Catalysed by citrate synthase: DV707_16425; 2-methylcitrate synthase: DV707_12905.
2. Citrate <=> Isocitrate. Citrate <=> cis-Aconitate + H2O (R01325, EC 4.2.1.3). Catalysed by aconitate hydratase A / 2-methylisocitrate dehydratase: DV707_02505, acnA (DV707_17940). Then: Isocitrate <=> cis-Aconitate + H2O (R01900, EC 4.2.1.3). Catalysed by aconitate hydratase A / 2-methylisocitrate dehydratase: DV707_02505, acnA. Alternatively: Citrate <=> Isocitrate (R01324, EC 4.2.1.3). Catalysed by aconitate hydratase A / 2-methylisocitrate dehydratase: DV707_02505, acnA.
3. Isocitrate => 2-Oxoglutarate. Isocitrate + NADP+ <=> Oxalosuccinate + NADPH + H+ (R01899, EC 1.1.1.42). Catalysed by isocitrate dehydrogenase: icd (DV707_03275). Then: Oxalosuccinate <=> 2-Oxoglutarate + CO2 (R00268, EC 1.1.1.42). Catalysed by isocitrate dehydrogenase: icd. Alternatively: Isocitrate + NADP+ <=> 2-Oxoglutarate + CO2 + NADPH + H+ (R00267, EC 1.1.1.42). Catalysed by isocitrate dehydrogenase: icd.
4. 2-Oxoglutarate + Enzyme N6-(lipoyl)lysine => [Dihydrolipoyllysine-residue succinyltransferase] S-succinyldihydrolipoyllysine. Reaction R00621 then R03316 or R01700. No gene is listed for this step.
5. [Dihydrolipoyllysine-residue succinyltransferase] S-succinyldihydrolipoyllysine <=> Succinyl-CoA + Enzyme N6-(dihydrolipoyl)lysine. Reaction R02570. No gene is listed for this step.
6. Enzyme N6-(dihydrolipoyl)lysine <=> Enzyme N6-(lipoyl)lysine. Enzyme N6-(dihydrolipoyl)lysine + NAD+ <=> Enzyme N6-(lipoyl)lysine + NADH + H+ (R07618, EC 1.8.1.4). Catalysed by dihydrolipoyl dehydrogenase: lpdA (DV707_07840), lpdA (DV707_14765).
* Alternative to steps 4-5: 2-Oxoglutarate <=> Succinyl-CoA. 2 Reduced ferredoxin + Succinyl-CoA + CO2 + 2 H+ <=> 2 Oxidized ferredoxin + 2-Oxoglutarate + CoA (R01197, EC 1.2.7.11, 1.2.7.3). Catalysed by 2-oxoglutarate/2-oxoacid ferredoxin oxidoreductase subunit alpha: DV707_07215; 2-oxoglutarate/2-oxoacid ferredoxin oxidoreductase subunit beta: DV707_07220.
7. Succinyl-CoA <=> Succinate. ATP + Succinate + CoA <=> ADP + Orthophosphate + Succinyl-CoA (R00405, EC 6.2.1.5). Catalysed by succinyl-CoA synthetase alpha subunit: DV707_04205; succinyl-CoA synthetase beta subunit: DV707_04200.
8. Succinate <=> Fumarate. Quinone + Succinate <=> Hydroquinone + Fumarate (R02164, EC 1.3.5.1). Catalysed by succinate dehydrogenase flavoprotein subunit: DV707_05020; succinate dehydrogenase iron-sulfur subunit: DV707_05010; succinate dehydrogenase cytochrome b subunit: sdhC (DV707_05000); succinate dehydrogenase membrane anchor subunit: DV707_05005.
9. Fumarate <=> (S)-Malate. (S)-Malate <=> Fumarate + H2O (R01082, EC 4.2.1.2). Catalysed by fumarate hydratase, class II: DV707_08025.
10. (S)-Malate <=> Oxaloacetate. (S)-Malate + NAD+ <=> Oxaloacetate + NADH + H+ (R00342, EC 1.1.1.37). Catalysed by malate dehydrogenase: DV707_01215, DV707_07810, DV707_14000.

[Pyruvate oxidation, pyruvate => acetyl-CoA (module M00307, complete in this genome)]
1. Pyruvate + Thiamin diphosphate => 2-(alpha-Hydroxyethyl)thiamine diphosphate. Pyruvate + Thiamin diphosphate <=> 2-(alpha-Hydroxyethyl)thiamine diphosphate + CO2 (R00014, EC 1.2.4.1). Catalysed by pyruvate dehydrogenase E1 component subunit alpha: DV707_07825, DV707_15760; pyruvate dehydrogenase E1 component subunit beta: DV707_07830.
2. 2-(alpha-Hydroxyethyl)thiamine diphosphate + Enzyme N6-(lipoyl)lysine <=> [Dihydrolipoyllysine-residue acetyltransferase] S-acetyldihydrolipoyllysine + Thiamin diphosphate (R03270, EC 1.2.4.1). Catalysed by pyruvate dehydrogenase E1 component subunit alpha: DV707_07825, DV707_15760; pyruvate dehydrogenase E1 component subunit beta: DV707_07830.
3. [Dihydrolipoyllysine-residue acetyltransferase] S-acetyldihydrolipoyllysine <=> Acetyl-CoA + Enzyme N6-(dihydrolipoyl)lysine. Acetyl-CoA + Enzyme N6-(dihydrolipoyl)lysine <=> CoA + [Dihydrolipoyllysine-residue acetyltransferase] S-acetyldihydrolipoyllysine (R02569, EC 2.3.1.12). Catalysed by pyruvate dehydrogenase E2 component (dihydrolipoyllysine-residue acetyltransferase): DV707_07835.
* Alternative to steps 1-3: Pyruvate => Acetyl-CoA. Pyruvate + CoA + NAD+ <=> Acetyl-CoA + CO2 + NADH + H+ (R00209, EC 1.2.1.104). Catalysed by pyruvate dehydrogenase E1 component subunit alpha: DV707_07825, DV707_15760; pyruvate dehydrogenase E1 component subunit beta: DV707_07830; dihydrolipoyl dehydrogenase: lpdA; pyruvate dehydrogenase E2 component (dihydrolipoyllysine-residue acetyltransferase): DV707_07835. Alternatively: 2 Reduced ferredoxin + Acetyl-CoA + CO2 + 2 H+ <=> 2 Oxidized ferredoxin + Pyruvate + CoA (R01196, EC 1.2.7.1, 1.2.7.11). Catalysed by pyruvate ferredoxin oxidoreductase alpha subunit: DV707_08965; pyruvate ferredoxin oxidoreductase beta subunit: DV707_08960; 2-oxoglutarate/2-oxoacid ferredoxin oxidoreductase subunit alpha: DV707_07215; 2-oxoglutarate/2-oxoacid ferredoxin oxidoreductase subunit beta: DV707_07220.
4. Enzyme N6-(dihydrolipoyl)lysine <=> Enzyme N6-(lipoyl)lysine. Reaction R07618 (lpdA), as in step 6 of module M00009.

[Modules complete in this genome]
* Citrate cycle, first carbon oxidation, oxaloacetate => 2-oxoglutarate (M00010)
* Citrate cycle, second carbon oxidation, 2-oxoglutarate => oxaloacetate (M00011)
* Citrate cycle (TCA cycle, Krebs cycle) (M00009)
* Pyruvate oxidation, pyruvate => acetyl-CoA (M00307)
